DUMP biosynthesis in Actinomadura chibensis

Class: Pyrimidine metabolism. Proteins placed by automatic annotation (unreviewed entries).

Sub-pathway: dUMP from dCTP
Step 1 of 1: dCTP deaminase (dUMP-forming) (EC 3.5.4.30). Genes: dcd (FXF69_10655, A0A5D0NY30)
  dCTP + 2 H2O = dUMP + NH4(+) + diphosphate [RHEA:19205]

Sub-pathway: dUMP from dCTP (dUTP route)
Step 2 of 2: dUTP diphosphatase (EC 3.6.1.23). Genes: dut (FXF69_30250, A0A5D0NER9)
  dUTP + H2O = dUMP + diphosphate + H(+) [RHEA:10248]
